Oxidative phosphorylation in Dokdonella fugitiva

Class: Energy metabolism. Proteins placed by automatic annotation (unreviewed entries).

Member: cytochrome-c oxidase (EC 7.1.1.9). Genes: EV148_103147 (A0A4R2IAM7), EV148_101717 (A0A4R2IF50), EV148_107108 (A0A4V6NNC3), FHW12_001690 (A0A839EYN7), FHW12_001405 (A0A839F4R8)
  4 Fe(II)-[cytochrome c] + O2 + 8 H(+)(in) = 4 Fe(III)-[cytochrome c] + 2 H2O + 4 H(+)(out) [RHEA:11436]
Other members. Genes: EV148_107111 (A0A4R2I3V5), EV148_101720 (A0A4R2IFY4), FHW12_001687 (A0A839EXV8)
